Organism: Lacibacter cauensis. Proteins placed by automatic annotation (unreviewed entries).

Sub-pathway: FMN from riboflavin (ATP route)
Step 1 of 1: riboflavin kinase (EC 2.7.1.26); FAD synthase (EC 2.7.7.2). Genes: IQ13_0075 (A0A562SUH6)
  riboflavin + ATP = FMN + ADP + H(+) [RHEA:14357]
  FMN + ATP + H(+) = FAD + diphosphate [RHEA:17237]

Pathway: FMN biosynthesis (cofactor biosynthesis) in Lacibacter cauensis.
